Organism: Marinobacterium halophilum. Proteins placed by automatic annotation (unreviewed entries).

Sub-pathway: 7,8-diaminononanoate from 8-amino-7-oxononanoate (SAM route)
Step 1 of 1: adenosylmethionine--8-amino-7-oxononanoate transaminase (EC 2.6.1.62). Genes: bioA (CLV44_10485, A0A2P8F183)
  (8S)-8-amino-7-oxononanoate + S-adenosyl-L-methionine = S-adenosyl-4-methylsulfanyl-2-oxobutanoate + (7R,8S)-7,8-diammoniononanoate [RHEA:16861]

Sub-pathway: biotin from 7,8-diaminononanoate
Step 1 of 2: dethiobiotin synthase (EC 6.3.3.3). Genes: bioD (CLV44_10470, A0A2P8F168)
  (7R,8S)-7,8-diammoniononanoate + CO2 + ATP = (4R,5S)-dethiobiotin + ADP + phosphate + 3 H(+) [RHEA:15805]
Step 2 of 2: biotin synthase (EC 2.8.1.6). Genes: bioB (CLV44_10474, A0A2P8F164)
  (4R,5S)-dethiobiotin + (sulfur carrier)-SH + 2 reduced [2Fe-2S]-[ferredoxin] + 2 S-adenosyl-L-methionine = (sulfur carrier)-H + biotin + 2 5'-deoxyadenosine + 2 L-methionine + 2 oxidized [2Fe-2S]-[ferredoxin] [RHEA:22060]

Not placed at a step:
Member: malonyl-[acyl-carrier protein] O-methyltransferase (EC 2.1.1.197). Genes: bioC (CLV44_10471, A0A2P8F157)
  malonyl-[ACP] + S-adenosyl-L-methionine = malonyl-[ACP] methyl ester + S-adenosyl-L-homocysteine [RHEA:17105]
Member: 8-amino-7-oxononanoate synthase (EC 2.3.1.47). Genes: bioF (CLV44_10473, A0A2P8F169)
  6-carboxyhexanoyl-[ACP] + L-alanine + H(+) = (8S)-8-amino-7-oxononanoate + holo-[ACP] + CO2 [RHEA:42288]

Pathway: biotin biosynthesis (cofactor biosynthesis) in Marinobacterium halophilum.
